Organism: Homo sapiens
Evidence: text mining, prediction, high-throughput screens or automatic expansion of pathway diagrams; not curated as such by hand

Text-mined or predicted regulation:
FKBP1A (Peptidyl-prolyl cis-trans isomerase FKBP1A) acts on [this gene product] [Reactome; PMID 7523407, 8524402]
PPIA (Peptidyl-prolyl cis-trans isomerase A) acts on [this gene product] [Reactome; PMID 12218175, 7523407]
CDK1 (Cyclin-dependent kinase 1) acts on [this gene product] [NetworKIN; PMID 17570479]
CDK2 (Cyclin-dependent kinase 2) acts on [this gene product] [NetworKIN; PMID 17570479]
PRKCB (Protein kinase C beta type) acts on [this gene product] [NetworKIN; PMID 17570479]
Signalling regulators without a cited paper, each acts on [this gene product]: PRKY [PhosphoNetworks]
MYC (Myc proto-oncogene protein) induces transcription of [this gene product] [ExTRI; PMID 22330139]
Transcription factors without a cited paper, each regulates transcription of [this gene product]: CEBPA, EGR1, ETS1, FOS, FOXA1, GATA3, SPI1, TFAP2C, TP53 [PAZAR, DoRothEA confidence D]; CTCF [ARACNe-GTEx, PAZAR, DoRothEA confidence D]; HNF4A [ENCODE-proximal, PAZAR, DoRothEA confidence D]; HNF4G, MAFF, MAFK [ENCODE-proximal]; STAT1 [JASPAR, PAZAR, DoRothEA confidence C]; ZBTB33, ZNF639 [ReMap, DoRothEA confidence D]
Phosphorylation at Ser163 by CDK4 [PhosphoNetworks]; CSNK1D [PhosphoNetworks]; CSNK1G1 [PhosphoNetworks]
Phosphorylation at Ser168 by FKBP1A [Reactome; PMID 7523407, 8524402]; PPIA [Reactome; PMID 12218175, 7523407]
Phosphorylation at Ser169 by FKBP1A [Reactome; PMID 7523407, 8524402]; PPIA [Reactome; PMID 12218175, 7523407]
Phosphorylation at Ser171 by FKBP1A [Reactome; PMID 7523407, 8524402]; PPIA [Reactome; PMID 12218175, 7523407]
Phosphorylation at Ser172 by FKBP1A [Reactome; PMID 7523407, 8524402]; PPIA [Reactome; PMID 12218175, 7523407]
Phosphorylation at Ser174 by FKBP1A [Reactome; PMID 7523407, 8524402]; PPIA [Reactome; PMID 12218175, 7523407]
Phosphorylation at Thr204 by MAP3K1 [NCI-PID; PMID 9630228]; PRKCB [KEA; PMID 17570479]
Phosphorylation at Ser207 by MAP3K1 [NCI-PID; PMID 9630228]; CDK1 [KEA; PMID 17570479]; GSK3B [KEA; PMID 17570479]; MAPK10 [KEA; PMID 17570479]; MAPK9 [PhosphoNetworks]; CDK4 [PhosphoNetworks]
Phosphorylation at Thr210 by MAP3K1 [NCI-PID; PMID 9630228]
Phosphorylation at Ser211 by MAP3K1 [NCI-PID; PMID 9630228]; CDK2 [KEA; PMID 17570479]; GSK3B [KEA; PMID 17570479]; MAPK10 [KEA; PMID 17570479]; MAPK9 [PhosphoNetworks]; CDK4 [PhosphoNetworks]; PRKY [PhosphoNetworks]
Phosphorylation at Ser215 by MAP3K1 [NCI-PID; PMID 9630228]; CDK2 [KEA; PMID 17570479]; GSK3B [KEA; PMID 17570479]; MAPK9 [PhosphoNetworks]; CDK4 [PhosphoNetworks]
Phosphorylation at Tyr229 by TNNI3K [PhosphoNetworks]
Phosphorylation at Ser236 by FKBP1A [Reactome; PMID 7523407, 8524402]; PPIA [Reactome; PMID 12218175, 7523407]
Phosphorylation at Ser240 by FKBP1A [Reactome; PMID 7523407, 8524402]; PPIA [Reactome; PMID 12218175, 7523407]
Phosphorylation at Ser244 by FKBP1A [Reactome; PMID 7523407, 8524402]; PPIA [Reactome; PMID 12218175, 7523407]
Phosphorylation at Thr268 by CSNK1D [PhosphoNetworks]; CSNK1G1 [PhosphoNetworks]
Phosphorylation at Ser288 by FKBP1A [Reactome; PMID 7523407, 8524402]; PPIA [Reactome; PMID 12218175, 7523407]; MAPK9 [PhosphoNetworks]; CDK4 [PhosphoNetworks]
Phosphorylation at Ser292 by MAPK9 [PhosphoNetworks]; CDK4 [PhosphoNetworks]
Phosphorylation at Ser296 by FKBP1A [Reactome; PMID 7523407, 8524402]; PPIA [Reactome; PMID 12218175, 7523407]; MAPK9 [PhosphoNetworks]; CDK4 [PhosphoNetworks]
Phosphorylation at Ser300 by FKBP1A [Reactome; PMID 7523407, 8524402]; PPIA [Reactome; PMID 12218175, 7523407]; MAPK9 [PhosphoNetworks]; CDK4 [PhosphoNetworks]
Phosphorylation at Ser344 by FKBP1A [Reactome; PMID 7523407, 8524402]; PPIA [Reactome; PMID 12218175, 7523407]
Phosphorylation at Ser359 by TNNI3K [PhosphoNetworks]
Phosphorylation at Ser366 by MAPK9 [PhosphoNetworks]; CDK4 [PhosphoNetworks]; CSNK1G1 [PhosphoNetworks]
Phosphorylation at Ser459 by PRKY [PhosphoNetworks]
Phosphorylation at Ser731 by AKT1 [PhosphoNetworks]; PRKACA [PhosphoNetworks]; RPS6KB1 [PhosphoNetworks]

Target: NFATC3
Identifier: Q12968
Protein name: Nuclear factor of activated T-cells, cytoplasmic 3